MapMan bin: Protein homeostasis > autophagy > nucleation complexes
Species: Pisum sativum
Database: MapMan bin assignment (PLAZA 5.0)
Identifier: 19.3.2
Parent bin: Protein homeostasis > autophagy
Child terms with annotated genes: Protein homeostasis > autophagy > nucleation complexes > phosphatidylinositol 3-kinase component VPS34/PI3K (1); Protein homeostasis > autophagy > nucleation complexes > regulatory component VPS30/ATG6 (1); Protein homeostasis > autophagy > nucleation complexes > auxiliary ATG6-stability component TRAF1 (3); Protein homeostasis > autophagy > nucleation complexes > regulatory kinase component VPS15 (1); Protein homeostasis > autophagy > nucleation complexes > complex-I component ATG14 (1); Protein homeostasis > autophagy > nucleation complexes > complex-II component VPS38/UVRAG (1)

Protein homeostasis > autophagy > nucleation complexes > phosphatidylinositol 3-kinase component VPS34/PI3K (1):
- Psat2g104920

Protein homeostasis > autophagy > nucleation complexes > regulatory component VPS30/ATG6 (1):
Psat5g217520

Protein homeostasis > autophagy > nucleation complexes > auxiliary ATG6-stability component TRAF1 (3):
Psat6g132600, Psat6g107120, Psat6g140440

Protein homeostasis > autophagy > nucleation complexes > regulatory kinase component VPS15 (1):
- Psat1g048040

Protein homeostasis > autophagy > nucleation complexes > complex-I component ATG14 (1):
Psat2g076640

Protein homeostasis > autophagy > nucleation complexes > complex-II component VPS38/UVRAG (1):
Psat7g074240
